# evm_27.TU.AmTr_v1.0_scaffold00024.47 targets (part 8 of 15)

Organism: Amborella trichopoda
Source: PlantRegMap
Method: promoter scan with the factor's binding motif, no further support

Genes with the motif in their promoter, continued:
evm_27.TU.AmTr_v1.0_scaffold00044.128, evm_27.TU.AmTr_v1.0_scaffold00044.131, evm_27.TU.AmTr_v1.0_scaffold00044.134, evm_27.TU.AmTr_v1.0_scaffold00044.135, evm_27.TU.AmTr_v1.0_scaffold00044.136, evm_27.TU.AmTr_v1.0_scaffold00044.14, evm_27.TU.AmTr_v1.0_scaffold00044.143, evm_27.TU.AmTr_v1.0_scaffold00044.148, evm_27.TU.AmTr_v1.0_scaffold00044.151, evm_27.TU.AmTr_v1.0_scaffold00044.153, evm_27.TU.AmTr_v1.0_scaffold00044.154, evm_27.TU.AmTr_v1.0_scaffold00044.157, evm_27.TU.AmTr_v1.0_scaffold00044.16, evm_27.TU.AmTr_v1.0_scaffold00044.163, evm_27.TU.AmTr_v1.0_scaffold00044.17, evm_27.TU.AmTr_v1.0_scaffold00044.170, evm_27.TU.AmTr_v1.0_scaffold00044.174, evm_27.TU.AmTr_v1.0_scaffold00044.175, evm_27.TU.AmTr_v1.0_scaffold00044.177, evm_27.TU.AmTr_v1.0_scaffold00044.178, evm_27.TU.AmTr_v1.0_scaffold00044.18, evm_27.TU.AmTr_v1.0_scaffold00044.180, evm_27.TU.AmTr_v1.0_scaffold00044.181, evm_27.TU.AmTr_v1.0_scaffold00044.184, evm_27.TU.AmTr_v1.0_scaffold00044.185,
evm_27.TU.AmTr_v1.0_scaffold00044.188, evm_27.TU.AmTr_v1.0_scaffold00044.191, evm_27.TU.AmTr_v1.0_scaffold00044.194, evm_27.TU.AmTr_v1.0_scaffold00044.196, evm_27.TU.AmTr_v1.0_scaffold00044.20, evm_27.TU.AmTr_v1.0_scaffold00044.207, evm_27.TU.AmTr_v1.0_scaffold00044.208, evm_27.TU.AmTr_v1.0_scaffold00044.21, evm_27.TU.AmTr_v1.0_scaffold00044.216, evm_27.TU.AmTr_v1.0_scaffold00044.217, evm_27.TU.AmTr_v1.0_scaffold00044.223, evm_27.TU.AmTr_v1.0_scaffold00044.224, evm_27.TU.AmTr_v1.0_scaffold00044.225, evm_27.TU.AmTr_v1.0_scaffold00044.229, evm_27.TU.AmTr_v1.0_scaffold00044.230, evm_27.TU.AmTr_v1.0_scaffold00044.232, evm_27.TU.AmTr_v1.0_scaffold00044.234, evm_27.TU.AmTr_v1.0_scaffold00044.235, evm_27.TU.AmTr_v1.0_scaffold00044.236, evm_27.TU.AmTr_v1.0_scaffold00044.237, evm_27.TU.AmTr_v1.0_scaffold00044.238, evm_27.TU.AmTr_v1.0_scaffold00044.24, evm_27.TU.AmTr_v1.0_scaffold00044.241, evm_27.TU.AmTr_v1.0_scaffold00044.242, evm_27.TU.AmTr_v1.0_scaffold00044.243,
evm_27.TU.AmTr_v1.0_scaffold00044.249, evm_27.TU.AmTr_v1.0_scaffold00044.25, evm_27.TU.AmTr_v1.0_scaffold00044.253, evm_27.TU.AmTr_v1.0_scaffold00044.254, evm_27.TU.AmTr_v1.0_scaffold00044.27, evm_27.TU.AmTr_v1.0_scaffold00044.28, evm_27.TU.AmTr_v1.0_scaffold00044.3, evm_27.TU.AmTr_v1.0_scaffold00044.30, evm_27.TU.AmTr_v1.0_scaffold00044.31, evm_27.TU.AmTr_v1.0_scaffold00044.32, evm_27.TU.AmTr_v1.0_scaffold00044.33, evm_27.TU.AmTr_v1.0_scaffold00044.36, evm_27.TU.AmTr_v1.0_scaffold00044.43, evm_27.TU.AmTr_v1.0_scaffold00044.44, evm_27.TU.AmTr_v1.0_scaffold00044.46, evm_27.TU.AmTr_v1.0_scaffold00044.47, evm_27.TU.AmTr_v1.0_scaffold00044.53, evm_27.TU.AmTr_v1.0_scaffold00044.54, evm_27.TU.AmTr_v1.0_scaffold00044.57, evm_27.TU.AmTr_v1.0_scaffold00044.58, evm_27.TU.AmTr_v1.0_scaffold00044.65, evm_27.TU.AmTr_v1.0_scaffold00044.66, evm_27.TU.AmTr_v1.0_scaffold00044.67, evm_27.TU.AmTr_v1.0_scaffold00044.68, evm_27.TU.AmTr_v1.0_scaffold00044.69,
evm_27.TU.AmTr_v1.0_scaffold00044.7, evm_27.TU.AmTr_v1.0_scaffold00044.70, evm_27.TU.AmTr_v1.0_scaffold00044.72, evm_27.TU.AmTr_v1.0_scaffold00044.73, evm_27.TU.AmTr_v1.0_scaffold00044.80, evm_27.TU.AmTr_v1.0_scaffold00044.83, evm_27.TU.AmTr_v1.0_scaffold00044.86, evm_27.TU.AmTr_v1.0_scaffold00044.89, evm_27.TU.AmTr_v1.0_scaffold00044.9, evm_27.TU.AmTr_v1.0_scaffold00044.91, evm_27.TU.AmTr_v1.0_scaffold00044.95, evm_27.TU.AmTr_v1.0_scaffold00045.103, evm_27.TU.AmTr_v1.0_scaffold00045.104, evm_27.TU.AmTr_v1.0_scaffold00045.105, evm_27.TU.AmTr_v1.0_scaffold00045.108, evm_27.TU.AmTr_v1.0_scaffold00045.11, evm_27.TU.AmTr_v1.0_scaffold00045.110, evm_27.TU.AmTr_v1.0_scaffold00045.112, evm_27.TU.AmTr_v1.0_scaffold00045.113, evm_27.TU.AmTr_v1.0_scaffold00045.114, evm_27.TU.AmTr_v1.0_scaffold00045.117, evm_27.TU.AmTr_v1.0_scaffold00045.118, evm_27.TU.AmTr_v1.0_scaffold00045.119, evm_27.TU.AmTr_v1.0_scaffold00045.12, evm_27.TU.AmTr_v1.0_scaffold00045.120,
evm_27.TU.AmTr_v1.0_scaffold00045.121, evm_27.TU.AmTr_v1.0_scaffold00045.126, evm_27.TU.AmTr_v1.0_scaffold00045.128, evm_27.TU.AmTr_v1.0_scaffold00045.13, evm_27.TU.AmTr_v1.0_scaffold00045.130, evm_27.TU.AmTr_v1.0_scaffold00045.131, evm_27.TU.AmTr_v1.0_scaffold00045.132, evm_27.TU.AmTr_v1.0_scaffold00045.134, evm_27.TU.AmTr_v1.0_scaffold00045.135, evm_27.TU.AmTr_v1.0_scaffold00045.136, evm_27.TU.AmTr_v1.0_scaffold00045.137, evm_27.TU.AmTr_v1.0_scaffold00045.138, evm_27.TU.AmTr_v1.0_scaffold00045.139, evm_27.TU.AmTr_v1.0_scaffold00045.14, evm_27.TU.AmTr_v1.0_scaffold00045.140, evm_27.TU.AmTr_v1.0_scaffold00045.141, evm_27.TU.AmTr_v1.0_scaffold00045.149, evm_27.TU.AmTr_v1.0_scaffold00045.150, evm_27.TU.AmTr_v1.0_scaffold00045.155, evm_27.TU.AmTr_v1.0_scaffold00045.156, evm_27.TU.AmTr_v1.0_scaffold00045.157, evm_27.TU.AmTr_v1.0_scaffold00045.158, evm_27.TU.AmTr_v1.0_scaffold00045.159, evm_27.TU.AmTr_v1.0_scaffold00045.163, evm_27.TU.AmTr_v1.0_scaffold00045.166,
evm_27.TU.AmTr_v1.0_scaffold00045.169, evm_27.TU.AmTr_v1.0_scaffold00045.171, evm_27.TU.AmTr_v1.0_scaffold00045.172, evm_27.TU.AmTr_v1.0_scaffold00045.173, evm_27.TU.AmTr_v1.0_scaffold00045.174, evm_27.TU.AmTr_v1.0_scaffold00045.175, evm_27.TU.AmTr_v1.0_scaffold00045.177, evm_27.TU.AmTr_v1.0_scaffold00045.180, evm_27.TU.AmTr_v1.0_scaffold00045.181, evm_27.TU.AmTr_v1.0_scaffold00045.182, evm_27.TU.AmTr_v1.0_scaffold00045.189, evm_27.TU.AmTr_v1.0_scaffold00045.190, evm_27.TU.AmTr_v1.0_scaffold00045.191, evm_27.TU.AmTr_v1.0_scaffold00045.196, evm_27.TU.AmTr_v1.0_scaffold00045.197, evm_27.TU.AmTr_v1.0_scaffold00045.20, evm_27.TU.AmTr_v1.0_scaffold00045.206, evm_27.TU.AmTr_v1.0_scaffold00045.207, evm_27.TU.AmTr_v1.0_scaffold00045.209, evm_27.TU.AmTr_v1.0_scaffold00045.211, evm_27.TU.AmTr_v1.0_scaffold00045.212, evm_27.TU.AmTr_v1.0_scaffold00045.213, evm_27.TU.AmTr_v1.0_scaffold00045.215, evm_27.TU.AmTr_v1.0_scaffold00045.216, evm_27.TU.AmTr_v1.0_scaffold00045.223,
evm_27.TU.AmTr_v1.0_scaffold00045.226, evm_27.TU.AmTr_v1.0_scaffold00045.228, evm_27.TU.AmTr_v1.0_scaffold00045.23, evm_27.TU.AmTr_v1.0_scaffold00045.230, evm_27.TU.AmTr_v1.0_scaffold00045.231, evm_27.TU.AmTr_v1.0_scaffold00045.232, evm_27.TU.AmTr_v1.0_scaffold00045.233, evm_27.TU.AmTr_v1.0_scaffold00045.239, evm_27.TU.AmTr_v1.0_scaffold00045.24, evm_27.TU.AmTr_v1.0_scaffold00045.240, evm_27.TU.AmTr_v1.0_scaffold00045.242, evm_27.TU.AmTr_v1.0_scaffold00045.245, evm_27.TU.AmTr_v1.0_scaffold00045.248, evm_27.TU.AmTr_v1.0_scaffold00045.250, evm_27.TU.AmTr_v1.0_scaffold00045.251, evm_27.TU.AmTr_v1.0_scaffold00045.252, evm_27.TU.AmTr_v1.0_scaffold00045.254, evm_27.TU.AmTr_v1.0_scaffold00045.257, evm_27.TU.AmTr_v1.0_scaffold00045.258, evm_27.TU.AmTr_v1.0_scaffold00045.259, evm_27.TU.AmTr_v1.0_scaffold00045.260, evm_27.TU.AmTr_v1.0_scaffold00045.263, evm_27.TU.AmTr_v1.0_scaffold00045.266, evm_27.TU.AmTr_v1.0_scaffold00045.267, evm_27.TU.AmTr_v1.0_scaffold00045.275,
evm_27.TU.AmTr_v1.0_scaffold00045.277, evm_27.TU.AmTr_v1.0_scaffold00045.278, evm_27.TU.AmTr_v1.0_scaffold00045.281, evm_27.TU.AmTr_v1.0_scaffold00045.285, evm_27.TU.AmTr_v1.0_scaffold00045.289, evm_27.TU.AmTr_v1.0_scaffold00045.290, evm_27.TU.AmTr_v1.0_scaffold00045.291, evm_27.TU.AmTr_v1.0_scaffold00045.293, evm_27.TU.AmTr_v1.0_scaffold00045.295, evm_27.TU.AmTr_v1.0_scaffold00045.297, evm_27.TU.AmTr_v1.0_scaffold00045.3, evm_27.TU.AmTr_v1.0_scaffold00045.300, evm_27.TU.AmTr_v1.0_scaffold00045.307, evm_27.TU.AmTr_v1.0_scaffold00045.309, evm_27.TU.AmTr_v1.0_scaffold00045.31, evm_27.TU.AmTr_v1.0_scaffold00045.310, evm_27.TU.AmTr_v1.0_scaffold00045.311, evm_27.TU.AmTr_v1.0_scaffold00045.314, evm_27.TU.AmTr_v1.0_scaffold00045.315, evm_27.TU.AmTr_v1.0_scaffold00045.318, evm_27.TU.AmTr_v1.0_scaffold00045.319, evm_27.TU.AmTr_v1.0_scaffold00045.327, evm_27.TU.AmTr_v1.0_scaffold00045.329, evm_27.TU.AmTr_v1.0_scaffold00045.33, evm_27.TU.AmTr_v1.0_scaffold00045.331,
evm_27.TU.AmTr_v1.0_scaffold00045.332, evm_27.TU.AmTr_v1.0_scaffold00045.333, evm_27.TU.AmTr_v1.0_scaffold00045.334, evm_27.TU.AmTr_v1.0_scaffold00045.335, evm_27.TU.AmTr_v1.0_scaffold00045.337, evm_27.TU.AmTr_v1.0_scaffold00045.340, evm_27.TU.AmTr_v1.0_scaffold00045.344, evm_27.TU.AmTr_v1.0_scaffold00045.345, evm_27.TU.AmTr_v1.0_scaffold00045.35, evm_27.TU.AmTr_v1.0_scaffold00045.37, evm_27.TU.AmTr_v1.0_scaffold00045.43, evm_27.TU.AmTr_v1.0_scaffold00045.44, evm_27.TU.AmTr_v1.0_scaffold00045.46, evm_27.TU.AmTr_v1.0_scaffold00045.48, evm_27.TU.AmTr_v1.0_scaffold00045.49, evm_27.TU.AmTr_v1.0_scaffold00045.5, evm_27.TU.AmTr_v1.0_scaffold00045.50, evm_27.TU.AmTr_v1.0_scaffold00045.59, evm_27.TU.AmTr_v1.0_scaffold00045.6, evm_27.TU.AmTr_v1.0_scaffold00045.62, evm_27.TU.AmTr_v1.0_scaffold00045.64, evm_27.TU.AmTr_v1.0_scaffold00045.67, evm_27.TU.AmTr_v1.0_scaffold00045.70, evm_27.TU.AmTr_v1.0_scaffold00045.71, evm_27.TU.AmTr_v1.0_scaffold00045.72,
evm_27.TU.AmTr_v1.0_scaffold00045.76, evm_27.TU.AmTr_v1.0_scaffold00045.78, evm_27.TU.AmTr_v1.0_scaffold00045.81, evm_27.TU.AmTr_v1.0_scaffold00045.82, evm_27.TU.AmTr_v1.0_scaffold00045.83, evm_27.TU.AmTr_v1.0_scaffold00045.85, evm_27.TU.AmTr_v1.0_scaffold00045.90, evm_27.TU.AmTr_v1.0_scaffold00045.92, evm_27.TU.AmTr_v1.0_scaffold00045.93, evm_27.TU.AmTr_v1.0_scaffold00045.96, evm_27.TU.AmTr_v1.0_scaffold00046.1, evm_27.TU.AmTr_v1.0_scaffold00046.10, evm_27.TU.AmTr_v1.0_scaffold00046.102, evm_27.TU.AmTr_v1.0_scaffold00046.105, evm_27.TU.AmTr_v1.0_scaffold00046.107, evm_27.TU.AmTr_v1.0_scaffold00046.108, evm_27.TU.AmTr_v1.0_scaffold00046.11, evm_27.TU.AmTr_v1.0_scaffold00046.111, evm_27.TU.AmTr_v1.0_scaffold00046.12, evm_27.TU.AmTr_v1.0_scaffold00046.122, evm_27.TU.AmTr_v1.0_scaffold00046.124, evm_27.TU.AmTr_v1.0_scaffold00046.126, evm_27.TU.AmTr_v1.0_scaffold00046.127, evm_27.TU.AmTr_v1.0_scaffold00046.128, evm_27.TU.AmTr_v1.0_scaffold00046.134,
evm_27.TU.AmTr_v1.0_scaffold00046.139, evm_27.TU.AmTr_v1.0_scaffold00046.14, evm_27.TU.AmTr_v1.0_scaffold00046.140, evm_27.TU.AmTr_v1.0_scaffold00046.142, evm_27.TU.AmTr_v1.0_scaffold00046.144, evm_27.TU.AmTr_v1.0_scaffold00046.145, evm_27.TU.AmTr_v1.0_scaffold00046.150, evm_27.TU.AmTr_v1.0_scaffold00046.151, evm_27.TU.AmTr_v1.0_scaffold00046.158, evm_27.TU.AmTr_v1.0_scaffold00046.160, evm_27.TU.AmTr_v1.0_scaffold00046.161, evm_27.TU.AmTr_v1.0_scaffold00046.166, evm_27.TU.AmTr_v1.0_scaffold00046.167, evm_27.TU.AmTr_v1.0_scaffold00046.169, evm_27.TU.AmTr_v1.0_scaffold00046.173, evm_27.TU.AmTr_v1.0_scaffold00046.175, evm_27.TU.AmTr_v1.0_scaffold00046.178, evm_27.TU.AmTr_v1.0_scaffold00046.179, evm_27.TU.AmTr_v1.0_scaffold00046.180, evm_27.TU.AmTr_v1.0_scaffold00046.2, evm_27.TU.AmTr_v1.0_scaffold00046.21, evm_27.TU.AmTr_v1.0_scaffold00046.22, evm_27.TU.AmTr_v1.0_scaffold00046.23, evm_27.TU.AmTr_v1.0_scaffold00046.24, evm_27.TU.AmTr_v1.0_scaffold00046.26,
evm_27.TU.AmTr_v1.0_scaffold00046.27, evm_27.TU.AmTr_v1.0_scaffold00046.28, evm_27.TU.AmTr_v1.0_scaffold00046.3, evm_27.TU.AmTr_v1.0_scaffold00046.30, evm_27.TU.AmTr_v1.0_scaffold00046.31, evm_27.TU.AmTr_v1.0_scaffold00046.33, evm_27.TU.AmTr_v1.0_scaffold00046.37, evm_27.TU.AmTr_v1.0_scaffold00046.38, evm_27.TU.AmTr_v1.0_scaffold00046.41, evm_27.TU.AmTr_v1.0_scaffold00046.46, evm_27.TU.AmTr_v1.0_scaffold00046.5, evm_27.TU.AmTr_v1.0_scaffold00046.51, evm_27.TU.AmTr_v1.0_scaffold00046.55, evm_27.TU.AmTr_v1.0_scaffold00046.56, evm_27.TU.AmTr_v1.0_scaffold00046.60, evm_27.TU.AmTr_v1.0_scaffold00046.63, evm_27.TU.AmTr_v1.0_scaffold00046.64, evm_27.TU.AmTr_v1.0_scaffold00046.67, evm_27.TU.AmTr_v1.0_scaffold00046.7, evm_27.TU.AmTr_v1.0_scaffold00046.70, evm_27.TU.AmTr_v1.0_scaffold00046.71, evm_27.TU.AmTr_v1.0_scaffold00046.72, evm_27.TU.AmTr_v1.0_scaffold00046.73, evm_27.TU.AmTr_v1.0_scaffold00046.76, evm_27.TU.AmTr_v1.0_scaffold00046.77,
evm_27.TU.AmTr_v1.0_scaffold00046.79, evm_27.TU.AmTr_v1.0_scaffold00046.8, evm_27.TU.AmTr_v1.0_scaffold00046.80, evm_27.TU.AmTr_v1.0_scaffold00046.82, evm_27.TU.AmTr_v1.0_scaffold00046.86, evm_27.TU.AmTr_v1.0_scaffold00046.89, evm_27.TU.AmTr_v1.0_scaffold00046.90, evm_27.TU.AmTr_v1.0_scaffold00046.92, evm_27.TU.AmTr_v1.0_scaffold00046.93, evm_27.TU.AmTr_v1.0_scaffold00046.94, evm_27.TU.AmTr_v1.0_scaffold00046.95, evm_27.TU.AmTr_v1.0_scaffold00046.97, evm_27.TU.AmTr_v1.0_scaffold00046.98, evm_27.TU.AmTr_v1.0_scaffold00047.100, evm_27.TU.AmTr_v1.0_scaffold00047.104, evm_27.TU.AmTr_v1.0_scaffold00047.12, evm_27.TU.AmTr_v1.0_scaffold00047.121, evm_27.TU.AmTr_v1.0_scaffold00047.123, evm_27.TU.AmTr_v1.0_scaffold00047.124, evm_27.TU.AmTr_v1.0_scaffold00047.125, evm_27.TU.AmTr_v1.0_scaffold00047.127, evm_27.TU.AmTr_v1.0_scaffold00047.131, evm_27.TU.AmTr_v1.0_scaffold00047.135, evm_27.TU.AmTr_v1.0_scaffold00047.136, evm_27.TU.AmTr_v1.0_scaffold00047.137,
evm_27.TU.AmTr_v1.0_scaffold00047.144, evm_27.TU.AmTr_v1.0_scaffold00047.146, evm_27.TU.AmTr_v1.0_scaffold00047.148, evm_27.TU.AmTr_v1.0_scaffold00047.149, evm_27.TU.AmTr_v1.0_scaffold00047.15, evm_27.TU.AmTr_v1.0_scaffold00047.151, evm_27.TU.AmTr_v1.0_scaffold00047.152, evm_27.TU.AmTr_v1.0_scaffold00047.153, evm_27.TU.AmTr_v1.0_scaffold00047.154, evm_27.TU.AmTr_v1.0_scaffold00047.156, evm_27.TU.AmTr_v1.0_scaffold00047.158, evm_27.TU.AmTr_v1.0_scaffold00047.159, evm_27.TU.AmTr_v1.0_scaffold00047.161, evm_27.TU.AmTr_v1.0_scaffold00047.162, evm_27.TU.AmTr_v1.0_scaffold00047.164, evm_27.TU.AmTr_v1.0_scaffold00047.165, evm_27.TU.AmTr_v1.0_scaffold00047.167, evm_27.TU.AmTr_v1.0_scaffold00047.168, evm_27.TU.AmTr_v1.0_scaffold00047.169, evm_27.TU.AmTr_v1.0_scaffold00047.170, evm_27.TU.AmTr_v1.0_scaffold00047.172, evm_27.TU.AmTr_v1.0_scaffold00047.173, evm_27.TU.AmTr_v1.0_scaffold00047.178, evm_27.TU.AmTr_v1.0_scaffold00047.182, evm_27.TU.AmTr_v1.0_scaffold00047.189,
evm_27.TU.AmTr_v1.0_scaffold00047.190, evm_27.TU.AmTr_v1.0_scaffold00047.192, evm_27.TU.AmTr_v1.0_scaffold00047.193, evm_27.TU.AmTr_v1.0_scaffold00047.27, evm_27.TU.AmTr_v1.0_scaffold00047.29, evm_27.TU.AmTr_v1.0_scaffold00047.3, evm_27.TU.AmTr_v1.0_scaffold00047.30, evm_27.TU.AmTr_v1.0_scaffold00047.40, evm_27.TU.AmTr_v1.0_scaffold00047.44, evm_27.TU.AmTr_v1.0_scaffold00047.46, evm_27.TU.AmTr_v1.0_scaffold00047.48, evm_27.TU.AmTr_v1.0_scaffold00047.50, evm_27.TU.AmTr_v1.0_scaffold00047.51, evm_27.TU.AmTr_v1.0_scaffold00047.52, evm_27.TU.AmTr_v1.0_scaffold00047.58, evm_27.TU.AmTr_v1.0_scaffold00047.64, evm_27.TU.AmTr_v1.0_scaffold00047.65, evm_27.TU.AmTr_v1.0_scaffold00047.7, evm_27.TU.AmTr_v1.0_scaffold00047.74, evm_27.TU.AmTr_v1.0_scaffold00047.75, evm_27.TU.AmTr_v1.0_scaffold00047.8, evm_27.TU.AmTr_v1.0_scaffold00047.81, evm_27.TU.AmTr_v1.0_scaffold00047.82, evm_27.TU.AmTr_v1.0_scaffold00047.83, evm_27.TU.AmTr_v1.0_scaffold00047.85,
evm_27.TU.AmTr_v1.0_scaffold00047.86, evm_27.TU.AmTr_v1.0_scaffold00047.9, evm_27.TU.AmTr_v1.0_scaffold00047.90, evm_27.TU.AmTr_v1.0_scaffold00047.94, evm_27.TU.AmTr_v1.0_scaffold00047.96, evm_27.TU.AmTr_v1.0_scaffold00047.99, evm_27.TU.AmTr_v1.0_scaffold00048.1, evm_27.TU.AmTr_v1.0_scaffold00048.10, evm_27.TU.AmTr_v1.0_scaffold00048.100, evm_27.TU.AmTr_v1.0_scaffold00048.104, evm_27.TU.AmTr_v1.0_scaffold00048.105, evm_27.TU.AmTr_v1.0_scaffold00048.106, evm_27.TU.AmTr_v1.0_scaffold00048.108, evm_27.TU.AmTr_v1.0_scaffold00048.11, evm_27.TU.AmTr_v1.0_scaffold00048.110, evm_27.TU.AmTr_v1.0_scaffold00048.115, evm_27.TU.AmTr_v1.0_scaffold00048.12, evm_27.TU.AmTr_v1.0_scaffold00048.120, evm_27.TU.AmTr_v1.0_scaffold00048.121, evm_27.TU.AmTr_v1.0_scaffold00048.123, evm_27.TU.AmTr_v1.0_scaffold00048.125, evm_27.TU.AmTr_v1.0_scaffold00048.127, evm_27.TU.AmTr_v1.0_scaffold00048.129, evm_27.TU.AmTr_v1.0_scaffold00048.135, evm_27.TU.AmTr_v1.0_scaffold00048.137,
evm_27.TU.AmTr_v1.0_scaffold00048.139, evm_27.TU.AmTr_v1.0_scaffold00048.14, evm_27.TU.AmTr_v1.0_scaffold00048.140, evm_27.TU.AmTr_v1.0_scaffold00048.142, evm_27.TU.AmTr_v1.0_scaffold00048.146, evm_27.TU.AmTr_v1.0_scaffold00048.147, evm_27.TU.AmTr_v1.0_scaffold00048.148, evm_27.TU.AmTr_v1.0_scaffold00048.149, evm_27.TU.AmTr_v1.0_scaffold00048.15, evm_27.TU.AmTr_v1.0_scaffold00048.150, evm_27.TU.AmTr_v1.0_scaffold00048.157, evm_27.TU.AmTr_v1.0_scaffold00048.16, evm_27.TU.AmTr_v1.0_scaffold00048.164, evm_27.TU.AmTr_v1.0_scaffold00048.165, evm_27.TU.AmTr_v1.0_scaffold00048.166, evm_27.TU.AmTr_v1.0_scaffold00048.167, evm_27.TU.AmTr_v1.0_scaffold00048.169, evm_27.TU.AmTr_v1.0_scaffold00048.173, evm_27.TU.AmTr_v1.0_scaffold00048.176, evm_27.TU.AmTr_v1.0_scaffold00048.177, evm_27.TU.AmTr_v1.0_scaffold00048.178, evm_27.TU.AmTr_v1.0_scaffold00048.182, evm_27.TU.AmTr_v1.0_scaffold00048.183, evm_27.TU.AmTr_v1.0_scaffold00048.185, evm_27.TU.AmTr_v1.0_scaffold00048.189,
evm_27.TU.AmTr_v1.0_scaffold00048.191, evm_27.TU.AmTr_v1.0_scaffold00048.195, evm_27.TU.AmTr_v1.0_scaffold00048.197, evm_27.TU.AmTr_v1.0_scaffold00048.20, evm_27.TU.AmTr_v1.0_scaffold00048.203, evm_27.TU.AmTr_v1.0_scaffold00048.209, evm_27.TU.AmTr_v1.0_scaffold00048.21, evm_27.TU.AmTr_v1.0_scaffold00048.215, evm_27.TU.AmTr_v1.0_scaffold00048.216, evm_27.TU.AmTr_v1.0_scaffold00048.218, evm_27.TU.AmTr_v1.0_scaffold00048.221, evm_27.TU.AmTr_v1.0_scaffold00048.224, evm_27.TU.AmTr_v1.0_scaffold00048.225, evm_27.TU.AmTr_v1.0_scaffold00048.23, evm_27.TU.AmTr_v1.0_scaffold00048.231, evm_27.TU.AmTr_v1.0_scaffold00048.232, evm_27.TU.AmTr_v1.0_scaffold00048.25, evm_27.TU.AmTr_v1.0_scaffold00048.26, evm_27.TU.AmTr_v1.0_scaffold00048.27, evm_27.TU.AmTr_v1.0_scaffold00048.28, evm_27.TU.AmTr_v1.0_scaffold00048.29, evm_27.TU.AmTr_v1.0_scaffold00048.32, evm_27.TU.AmTr_v1.0_scaffold00048.35, evm_27.TU.AmTr_v1.0_scaffold00048.37, evm_27.TU.AmTr_v1.0_scaffold00048.38,
evm_27.TU.AmTr_v1.0_scaffold00048.49, evm_27.TU.AmTr_v1.0_scaffold00048.5, evm_27.TU.AmTr_v1.0_scaffold00048.54, evm_27.TU.AmTr_v1.0_scaffold00048.58, evm_27.TU.AmTr_v1.0_scaffold00048.6, evm_27.TU.AmTr_v1.0_scaffold00048.62, evm_27.TU.AmTr_v1.0_scaffold00048.68, evm_27.TU.AmTr_v1.0_scaffold00048.7, evm_27.TU.AmTr_v1.0_scaffold00048.70, evm_27.TU.AmTr_v1.0_scaffold00048.73, evm_27.TU.AmTr_v1.0_scaffold00048.8, evm_27.TU.AmTr_v1.0_scaffold00048.81, evm_27.TU.AmTr_v1.0_scaffold00048.82, evm_27.TU.AmTr_v1.0_scaffold00048.87, evm_27.TU.AmTr_v1.0_scaffold00048.88, evm_27.TU.AmTr_v1.0_scaffold00048.92, evm_27.TU.AmTr_v1.0_scaffold00048.97, evm_27.TU.AmTr_v1.0_scaffold00048.98, evm_27.TU.AmTr_v1.0_scaffold00048.99, evm_27.TU.AmTr_v1.0_scaffold00049.1, evm_27.TU.AmTr_v1.0_scaffold00049.10, evm_27.TU.AmTr_v1.0_scaffold00049.101, evm_27.TU.AmTr_v1.0_scaffold00049.102, evm_27.TU.AmTr_v1.0_scaffold00049.105, evm_27.TU.AmTr_v1.0_scaffold00049.106,
evm_27.TU.AmTr_v1.0_scaffold00049.107, evm_27.TU.AmTr_v1.0_scaffold00049.108, evm_27.TU.AmTr_v1.0_scaffold00049.110, evm_27.TU.AmTr_v1.0_scaffold00049.111, evm_27.TU.AmTr_v1.0_scaffold00049.112, evm_27.TU.AmTr_v1.0_scaffold00049.113, evm_27.TU.AmTr_v1.0_scaffold00049.114, evm_27.TU.AmTr_v1.0_scaffold00049.115, evm_27.TU.AmTr_v1.0_scaffold00049.118, evm_27.TU.AmTr_v1.0_scaffold00049.120, evm_27.TU.AmTr_v1.0_scaffold00049.121, evm_27.TU.AmTr_v1.0_scaffold00049.122, evm_27.TU.AmTr_v1.0_scaffold00049.124, evm_27.TU.AmTr_v1.0_scaffold00049.125, evm_27.TU.AmTr_v1.0_scaffold00049.126, evm_27.TU.AmTr_v1.0_scaffold00049.128, evm_27.TU.AmTr_v1.0_scaffold00049.129, evm_27.TU.AmTr_v1.0_scaffold00049.13, evm_27.TU.AmTr_v1.0_scaffold00049.130, evm_27.TU.AmTr_v1.0_scaffold00049.132, evm_27.TU.AmTr_v1.0_scaffold00049.135, evm_27.TU.AmTr_v1.0_scaffold00049.140, evm_27.TU.AmTr_v1.0_scaffold00049.142, evm_27.TU.AmTr_v1.0_scaffold00049.146, evm_27.TU.AmTr_v1.0_scaffold00049.147,
evm_27.TU.AmTr_v1.0_scaffold00049.148, evm_27.TU.AmTr_v1.0_scaffold00049.15, evm_27.TU.AmTr_v1.0_scaffold00049.150, evm_27.TU.AmTr_v1.0_scaffold00049.158, evm_27.TU.AmTr_v1.0_scaffold00049.16, evm_27.TU.AmTr_v1.0_scaffold00049.161, evm_27.TU.AmTr_v1.0_scaffold00049.166, evm_27.TU.AmTr_v1.0_scaffold00049.167, evm_27.TU.AmTr_v1.0_scaffold00049.168, evm_27.TU.AmTr_v1.0_scaffold00049.17, evm_27.TU.AmTr_v1.0_scaffold00049.171, evm_27.TU.AmTr_v1.0_scaffold00049.173, evm_27.TU.AmTr_v1.0_scaffold00049.175, evm_27.TU.AmTr_v1.0_scaffold00049.178, evm_27.TU.AmTr_v1.0_scaffold00049.180, evm_27.TU.AmTr_v1.0_scaffold00049.181, evm_27.TU.AmTr_v1.0_scaffold00049.182, evm_27.TU.AmTr_v1.0_scaffold00049.189, evm_27.TU.AmTr_v1.0_scaffold00049.191, evm_27.TU.AmTr_v1.0_scaffold00049.194, evm_27.TU.AmTr_v1.0_scaffold00049.197, evm_27.TU.AmTr_v1.0_scaffold00049.199, evm_27.TU.AmTr_v1.0_scaffold00049.20, evm_27.TU.AmTr_v1.0_scaffold00049.205, evm_27.TU.AmTr_v1.0_scaffold00049.207,
evm_27.TU.AmTr_v1.0_scaffold00049.208, evm_27.TU.AmTr_v1.0_scaffold00049.209, evm_27.TU.AmTr_v1.0_scaffold00049.21, evm_27.TU.AmTr_v1.0_scaffold00049.215, evm_27.TU.AmTr_v1.0_scaffold00049.216, evm_27.TU.AmTr_v1.0_scaffold00049.218, evm_27.TU.AmTr_v1.0_scaffold00049.219, evm_27.TU.AmTr_v1.0_scaffold00049.220, evm_27.TU.AmTr_v1.0_scaffold00049.221, evm_27.TU.AmTr_v1.0_scaffold00049.222, evm_27.TU.AmTr_v1.0_scaffold00049.224, evm_27.TU.AmTr_v1.0_scaffold00049.228, evm_27.TU.AmTr_v1.0_scaffold00049.234, evm_27.TU.AmTr_v1.0_scaffold00049.235, evm_27.TU.AmTr_v1.0_scaffold00049.238, evm_27.TU.AmTr_v1.0_scaffold00049.240, evm_27.TU.AmTr_v1.0_scaffold00049.241, evm_27.TU.AmTr_v1.0_scaffold00049.244, evm_27.TU.AmTr_v1.0_scaffold00049.247, evm_27.TU.AmTr_v1.0_scaffold00049.249, evm_27.TU.AmTr_v1.0_scaffold00049.253, evm_27.TU.AmTr_v1.0_scaffold00049.256, evm_27.TU.AmTr_v1.0_scaffold00049.257, evm_27.TU.AmTr_v1.0_scaffold00049.259, evm_27.TU.AmTr_v1.0_scaffold00049.26,
evm_27.TU.AmTr_v1.0_scaffold00049.260, evm_27.TU.AmTr_v1.0_scaffold00049.263, evm_27.TU.AmTr_v1.0_scaffold00049.266, evm_27.TU.AmTr_v1.0_scaffold00049.269, evm_27.TU.AmTr_v1.0_scaffold00049.270, evm_27.TU.AmTr_v1.0_scaffold00049.273, evm_27.TU.AmTr_v1.0_scaffold00049.275, evm_27.TU.AmTr_v1.0_scaffold00049.276, evm_27.TU.AmTr_v1.0_scaffold00049.279, evm_27.TU.AmTr_v1.0_scaffold00049.28, evm_27.TU.AmTr_v1.0_scaffold00049.280, evm_27.TU.AmTr_v1.0_scaffold00049.281, evm_27.TU.AmTr_v1.0_scaffold00049.282, evm_27.TU.AmTr_v1.0_scaffold00049.283, evm_27.TU.AmTr_v1.0_scaffold00049.286, evm_27.TU.AmTr_v1.0_scaffold00049.288, evm_27.TU.AmTr_v1.0_scaffold00049.31, evm_27.TU.AmTr_v1.0_scaffold00049.32, evm_27.TU.AmTr_v1.0_scaffold00049.33, evm_27.TU.AmTr_v1.0_scaffold00049.35, evm_27.TU.AmTr_v1.0_scaffold00049.36, evm_27.TU.AmTr_v1.0_scaffold00049.38, evm_27.TU.AmTr_v1.0_scaffold00049.39, evm_27.TU.AmTr_v1.0_scaffold00049.40, evm_27.TU.AmTr_v1.0_scaffold00049.42,
evm_27.TU.AmTr_v1.0_scaffold00049.46, evm_27.TU.AmTr_v1.0_scaffold00049.47, evm_27.TU.AmTr_v1.0_scaffold00049.48, evm_27.TU.AmTr_v1.0_scaffold00049.49, evm_27.TU.AmTr_v1.0_scaffold00049.5, evm_27.TU.AmTr_v1.0_scaffold00049.51, evm_27.TU.AmTr_v1.0_scaffold00049.54, evm_27.TU.AmTr_v1.0_scaffold00049.59, evm_27.TU.AmTr_v1.0_scaffold00049.61, evm_27.TU.AmTr_v1.0_scaffold00049.69, evm_27.TU.AmTr_v1.0_scaffold00049.7, evm_27.TU.AmTr_v1.0_scaffold00049.71, evm_27.TU.AmTr_v1.0_scaffold00049.72, evm_27.TU.AmTr_v1.0_scaffold00049.73, evm_27.TU.AmTr_v1.0_scaffold00049.76, evm_27.TU.AmTr_v1.0_scaffold00049.78, evm_27.TU.AmTr_v1.0_scaffold00049.8, evm_27.TU.AmTr_v1.0_scaffold00049.80, evm_27.TU.AmTr_v1.0_scaffold00049.81, evm_27.TU.AmTr_v1.0_scaffold00049.82, evm_27.TU.AmTr_v1.0_scaffold00049.84, evm_27.TU.AmTr_v1.0_scaffold00049.86, evm_27.TU.AmTr_v1.0_scaffold00049.89, evm_27.TU.AmTr_v1.0_scaffold00049.90, evm_27.TU.AmTr_v1.0_scaffold00049.91,
evm_27.TU.AmTr_v1.0_scaffold00049.94, evm_27.TU.AmTr_v1.0_scaffold00049.95, evm_27.TU.AmTr_v1.0_scaffold00050.104, evm_27.TU.AmTr_v1.0_scaffold00050.11, evm_27.TU.AmTr_v1.0_scaffold00050.12, evm_27.TU.AmTr_v1.0_scaffold00050.15, evm_27.TU.AmTr_v1.0_scaffold00050.17, evm_27.TU.AmTr_v1.0_scaffold00050.18, evm_27.TU.AmTr_v1.0_scaffold00050.19, evm_27.TU.AmTr_v1.0_scaffold00050.2, evm_27.TU.AmTr_v1.0_scaffold00050.22, evm_27.TU.AmTr_v1.0_scaffold00050.24, evm_27.TU.AmTr_v1.0_scaffold00050.26, evm_27.TU.AmTr_v1.0_scaffold00050.27, evm_27.TU.AmTr_v1.0_scaffold00050.28, evm_27.TU.AmTr_v1.0_scaffold00050.29, evm_27.TU.AmTr_v1.0_scaffold00050.3, evm_27.TU.AmTr_v1.0_scaffold00050.30, evm_27.TU.AmTr_v1.0_scaffold00050.33, evm_27.TU.AmTr_v1.0_scaffold00050.34, evm_27.TU.AmTr_v1.0_scaffold00050.35, evm_27.TU.AmTr_v1.0_scaffold00050.38, evm_27.TU.AmTr_v1.0_scaffold00050.42, evm_27.TU.AmTr_v1.0_scaffold00050.43, evm_27.TU.AmTr_v1.0_scaffold00050.46,
evm_27.TU.AmTr_v1.0_scaffold00050.48, evm_27.TU.AmTr_v1.0_scaffold00050.53, evm_27.TU.AmTr_v1.0_scaffold00050.62, evm_27.TU.AmTr_v1.0_scaffold00050.68, evm_27.TU.AmTr_v1.0_scaffold00050.70, evm_27.TU.AmTr_v1.0_scaffold00050.73, evm_27.TU.AmTr_v1.0_scaffold00050.82, evm_27.TU.AmTr_v1.0_scaffold00050.84, evm_27.TU.AmTr_v1.0_scaffold00050.87, evm_27.TU.AmTr_v1.0_scaffold00050.9, evm_27.TU.AmTr_v1.0_scaffold00050.92, evm_27.TU.AmTr_v1.0_scaffold00050.93, evm_27.TU.AmTr_v1.0_scaffold00051.10, evm_27.TU.AmTr_v1.0_scaffold00051.101, evm_27.TU.AmTr_v1.0_scaffold00051.103, evm_27.TU.AmTr_v1.0_scaffold00051.11, evm_27.TU.AmTr_v1.0_scaffold00051.14, evm_27.TU.AmTr_v1.0_scaffold00051.15, evm_27.TU.AmTr_v1.0_scaffold00051.16, evm_27.TU.AmTr_v1.0_scaffold00051.17, evm_27.TU.AmTr_v1.0_scaffold00051.2, evm_27.TU.AmTr_v1.0_scaffold00051.20, evm_27.TU.AmTr_v1.0_scaffold00051.25, evm_27.TU.AmTr_v1.0_scaffold00051.26, evm_27.TU.AmTr_v1.0_scaffold00051.27,
evm_27.TU.AmTr_v1.0_scaffold00051.28, evm_27.TU.AmTr_v1.0_scaffold00051.29, evm_27.TU.AmTr_v1.0_scaffold00051.3, evm_27.TU.AmTr_v1.0_scaffold00051.31, evm_27.TU.AmTr_v1.0_scaffold00051.32, evm_27.TU.AmTr_v1.0_scaffold00051.36, evm_27.TU.AmTr_v1.0_scaffold00051.37, evm_27.TU.AmTr_v1.0_scaffold00051.4, evm_27.TU.AmTr_v1.0_scaffold00051.40, evm_27.TU.AmTr_v1.0_scaffold00051.41, evm_27.TU.AmTr_v1.0_scaffold00051.42, evm_27.TU.AmTr_v1.0_scaffold00051.46, evm_27.TU.AmTr_v1.0_scaffold00051.5, evm_27.TU.AmTr_v1.0_scaffold00051.51, evm_27.TU.AmTr_v1.0_scaffold00051.54, evm_27.TU.AmTr_v1.0_scaffold00051.57, evm_27.TU.AmTr_v1.0_scaffold00051.58, evm_27.TU.AmTr_v1.0_scaffold00051.59, evm_27.TU.AmTr_v1.0_scaffold00051.60, evm_27.TU.AmTr_v1.0_scaffold00051.61, evm_27.TU.AmTr_v1.0_scaffold00051.62, evm_27.TU.AmTr_v1.0_scaffold00051.69, evm_27.TU.AmTr_v1.0_scaffold00051.72, evm_27.TU.AmTr_v1.0_scaffold00051.73, evm_27.TU.AmTr_v1.0_scaffold00051.74,
evm_27.TU.AmTr_v1.0_scaffold00051.78, evm_27.TU.AmTr_v1.0_scaffold00051.81, evm_27.TU.AmTr_v1.0_scaffold00051.83, evm_27.TU.AmTr_v1.0_scaffold00051.86, evm_27.TU.AmTr_v1.0_scaffold00051.87, evm_27.TU.AmTr_v1.0_scaffold00051.88, evm_27.TU.AmTr_v1.0_scaffold00051.89, evm_27.TU.AmTr_v1.0_scaffold00051.9, evm_27.TU.AmTr_v1.0_scaffold00051.91, evm_27.TU.AmTr_v1.0_scaffold00051.92, evm_27.TU.AmTr_v1.0_scaffold00051.93, evm_27.TU.AmTr_v1.0_scaffold00051.94, evm_27.TU.AmTr_v1.0_scaffold00052.1, evm_27.TU.AmTr_v1.0_scaffold00052.102, evm_27.TU.AmTr_v1.0_scaffold00052.106, evm_27.TU.AmTr_v1.0_scaffold00052.107, evm_27.TU.AmTr_v1.0_scaffold00052.109, evm_27.TU.AmTr_v1.0_scaffold00052.11, evm_27.TU.AmTr_v1.0_scaffold00052.110, evm_27.TU.AmTr_v1.0_scaffold00052.111, evm_27.TU.AmTr_v1.0_scaffold00052.113, evm_27.TU.AmTr_v1.0_scaffold00052.114, evm_27.TU.AmTr_v1.0_scaffold00052.115, evm_27.TU.AmTr_v1.0_scaffold00052.116, evm_27.TU.AmTr_v1.0_scaffold00052.120,
evm_27.TU.AmTr_v1.0_scaffold00052.121, evm_27.TU.AmTr_v1.0_scaffold00052.123, evm_27.TU.AmTr_v1.0_scaffold00052.14, evm_27.TU.AmTr_v1.0_scaffold00052.16, evm_27.TU.AmTr_v1.0_scaffold00052.19, evm_27.TU.AmTr_v1.0_scaffold00052.20, evm_27.TU.AmTr_v1.0_scaffold00052.21, evm_27.TU.AmTr_v1.0_scaffold00052.22, evm_27.TU.AmTr_v1.0_scaffold00052.24, evm_27.TU.AmTr_v1.0_scaffold00052.25, evm_27.TU.AmTr_v1.0_scaffold00052.27, evm_27.TU.AmTr_v1.0_scaffold00052.28, evm_27.TU.AmTr_v1.0_scaffold00052.3, evm_27.TU.AmTr_v1.0_scaffold00052.30, evm_27.TU.AmTr_v1.0_scaffold00052.31, evm_27.TU.AmTr_v1.0_scaffold00052.34, evm_27.TU.AmTr_v1.0_scaffold00052.39, evm_27.TU.AmTr_v1.0_scaffold00052.4, evm_27.TU.AmTr_v1.0_scaffold00052.40, evm_27.TU.AmTr_v1.0_scaffold00052.42, evm_27.TU.AmTr_v1.0_scaffold00052.43, evm_27.TU.AmTr_v1.0_scaffold00052.50, evm_27.TU.AmTr_v1.0_scaffold00052.52, evm_27.TU.AmTr_v1.0_scaffold00052.54, evm_27.TU.AmTr_v1.0_scaffold00052.57,
evm_27.TU.AmTr_v1.0_scaffold00052.61, evm_27.TU.AmTr_v1.0_scaffold00052.72, evm_27.TU.AmTr_v1.0_scaffold00052.73, evm_27.TU.AmTr_v1.0_scaffold00052.74, evm_27.TU.AmTr_v1.0_scaffold00052.77, evm_27.TU.AmTr_v1.0_scaffold00052.79, evm_27.TU.AmTr_v1.0_scaffold00052.8, evm_27.TU.AmTr_v1.0_scaffold00052.82, evm_27.TU.AmTr_v1.0_scaffold00052.84, evm_27.TU.AmTr_v1.0_scaffold00052.94, evm_27.TU.AmTr_v1.0_scaffold00052.96, evm_27.TU.AmTr_v1.0_scaffold00052.99, evm_27.TU.AmTr_v1.0_scaffold00053.102, evm_27.TU.AmTr_v1.0_scaffold00053.103, evm_27.TU.AmTr_v1.0_scaffold00053.104, evm_27.TU.AmTr_v1.0_scaffold00053.108, evm_27.TU.AmTr_v1.0_scaffold00053.111, evm_27.TU.AmTr_v1.0_scaffold00053.113, evm_27.TU.AmTr_v1.0_scaffold00053.114, evm_27.TU.AmTr_v1.0_scaffold00053.115, evm_27.TU.AmTr_v1.0_scaffold00053.116, evm_27.TU.AmTr_v1.0_scaffold00053.120, evm_27.TU.AmTr_v1.0_scaffold00053.121, evm_27.TU.AmTr_v1.0_scaffold00053.123, evm_27.TU.AmTr_v1.0_scaffold00053.125,
evm_27.TU.AmTr_v1.0_scaffold00053.129, evm_27.TU.AmTr_v1.0_scaffold00053.136, evm_27.TU.AmTr_v1.0_scaffold00053.139, evm_27.TU.AmTr_v1.0_scaffold00053.14, evm_27.TU.AmTr_v1.0_scaffold00053.141, evm_27.TU.AmTr_v1.0_scaffold00053.142, evm_27.TU.AmTr_v1.0_scaffold00053.146, evm_27.TU.AmTr_v1.0_scaffold00053.148, evm_27.TU.AmTr_v1.0_scaffold00053.15, evm_27.TU.AmTr_v1.0_scaffold00053.154, evm_27.TU.AmTr_v1.0_scaffold00053.155, evm_27.TU.AmTr_v1.0_scaffold00053.156, evm_27.TU.AmTr_v1.0_scaffold00053.158, evm_27.TU.AmTr_v1.0_scaffold00053.163, evm_27.TU.AmTr_v1.0_scaffold00053.164, evm_27.TU.AmTr_v1.0_scaffold00053.165, evm_27.TU.AmTr_v1.0_scaffold00053.167, evm_27.TU.AmTr_v1.0_scaffold00053.170, evm_27.TU.AmTr_v1.0_scaffold00053.173, evm_27.TU.AmTr_v1.0_scaffold00053.174, evm_27.TU.AmTr_v1.0_scaffold00053.176, evm_27.TU.AmTr_v1.0_scaffold00053.177, evm_27.TU.AmTr_v1.0_scaffold00053.182, evm_27.TU.AmTr_v1.0_scaffold00053.185, evm_27.TU.AmTr_v1.0_scaffold00053.186
